EMBL GEMs Shewanella benthica KT99: Methionine Metabolism
Organism: Shewanella benthica KT99
16 reactions and 10 genes.
The model file names no subsystems; reactions are grouped by the subsystem or pathway that their identifiers have in BiGG, VMH, KEGG or MetaCyc, so a group may be only a fragment of its pathway.

1. Adenosylhomocysteinase (AHCi), EC 3.3.1.1
   S-Adenosyl-L-homocysteine + H2O ⇌ Adenosine + L-Homocysteine  (cytosol)

2. Methionine synthase (METS), EC 2.1.1.13
   5-Methyltetrahydrofolate + L-Homocysteine → H+ + L-Methionine + 5,6,7,8-Tetrahydrofolate  (cytosol)
   Genes: WP_005495829.1 or WP_005495909.1

3. Methionine adenosyltransferase (METAT), EC 2.5.1.6
   ATP + H2O + L-Methionine → S-Adenosyl-L-methionine + Phosphate + Diphosphate  (cytosol)
   Genes: WP_005499072.1

4. Methionine oxidation (spontaneous) (METOX1s)
   Hydrogen peroxide + L-Methionine → H2O + L-Methionine Sulfoxide  (cytosol)
   Genes: none (spontaneous)

5. L-methionine-S-oxide reductase (METSOXR1), EC 1.8.4.14
   L-Methionine Sulfoxide + Reduced thioredoxin → H2O + L-Methionine + Oxidized thioredoxin  (cytosol)
   Genes: WP_005503463.1

6. Methionine oxidation 2 (spontaneous) (METOX2s)
   Hydrogen peroxide + L-Methionine → H2O + L-methionine-R-sulfoxide  (cytosol)
   Genes: none (spontaneous)

7. L-methionine-R-sulfoxide reductase (METSOXR2), EC 1.8.4.14
   L-methionine-R-sulfoxide + Reduced thioredoxin → H2O + L-Methionine + Oxidized thioredoxin  (cytosol)
   Genes: WP_005503463.1

8. METS (METS_1), EC 2.1.1.13
   5-Methyltetrahydrofolate + L-Homocysteine → L-Methionine + 5,6,7,8-Tetrahydrofolate  (cytosol)
   Genes: WP_005495829.1 or WP_005495909.1

9. S-adenosylhomocysteine nucleosidase (AHCYSNS), EC 3.2.2.9
   S-Adenosyl-L-homocysteine + H2O → Adenine + S-Ribosyl-L-homocysteine  (cytosol)
   Genes: WP_005502132.1

10. S-ribosylhomocysteine cleavage enzyme (RHCCE), EC 4.4.1.21
   S-Ribosyl-L-homocysteine → 4,5-dihydroxy-2,3-pentanedione + L-Homocysteine  (cytosol)
   Genes: WP_005499940.1

11. 4,5-dihydroxy-2,3-pentanedione cyclization (spontaneous) (DHPTDCs)
   4,5-dihydroxy-2,3-pentanedione → H2O + 4-hydroxy-5-methyl-3(2H)-furanone  (cytosol)
   Genes: none (spontaneous)

12. Homoserine O trans acetylase (HSERTA), EC 2.3.1.31
   Acetyl-CoA + L-Homoserine ⇌ Coenzyme A + O Acetyl L homoserine  (cytosol)
   Genes: WP_005500944.1

13. O acetylhomoserine  thiol  lyase (AHSERL2), EC 2.5.1.49
   Hydrogen sulfide + O Acetyl L homoserine → Acetate + H+ + L-Homocysteine  (cytosol)
   Genes: WP_005497475.1

14. Homoserine O-succinyltransferase (HSST), EC 2.3.1.46
   L-Homoserine + Succinyl-CoA → Coenzyme A + O-Succinyl-L-homoserine  (cytosol)
   Genes: WP_005500944.1

15. O-succinylhomoserine lyase (L-cysteine) (SHSL1), EC 2.5.1.48
   L-Cysteine + O-Succinyl-L-homoserine → L-Cystathionine + H+ + Succinate  (cytosol)
   Genes: WP_005500680.1

16. Cystathionine b-lyase (CYSTL), EC 4.4.1.8
   L-Cystathionine + H2O → L-Homocysteine + Ammonium + Pyruvate  (cytosol)
   Genes: WP_040571968.1

Genes: WP_005502132.1, WP_005497475.1, WP_040571968.1, WP_005500944.1, WP_005499072.1, WP_005495829.1, WP_005495909.1, WP_005503463.1, WP_005499940.1, WP_005500680.1